7,8-dihydroneopterin triphosphate biosynthesis in Paucihalobacter ruber

Class: Cofactor biosynthesis. Proteins placed by automatic annotation (unreviewed entries).

Sub-pathway: 7,8-dihydroneopterin triphosphate from GTP
Step 1 of 1: GTP cyclohydrolase I (EC 3.5.4.16). Genes: folE (FJ651_08865, A0A506PI44), folE (FJ651_08075, A0A506PJX6)
  GTP + H2O = 7,8-dihydroneopterin 3'-triphosphate + formate + H(+) [RHEA:17473]
